Organism: Kangsaoukella pontilimi. Proteins placed by automatic annotation (unreviewed entries).

Sub-pathway: GMP from guanine
Step 1 of 1: hypoxanthine phosphoribosyltransferase (EC 2.4.2.8); xanthine phosphoribosyltransferase (EC 2.4.2.22). Genes: gpt (GQ651_03710, A0A7C9IEX4)
  IMP + diphosphate = hypoxanthine + 5-phospho-alpha-D-ribose 1-diphosphate [RHEA:17973]
  GMP + diphosphate = guanine + 5-phospho-alpha-D-ribose 1-diphosphate [RHEA:25424]
  XMP + diphosphate = xanthine + 5-phospho-alpha-D-ribose 1-diphosphate [RHEA:10800]

Pathway: GMP biosynthesis via salvage pathway (purine metabolism) in Kangsaoukella pontilimi.
